Organism: Triticum aestivum
Source: MapMan bin assignment (PLAZA 5.0)

Subgroup 1 (35):
LOC123079753 LOC123062596 LOC123078996 LOC123137901 LOC123131412 TraesCSU03G0336300 LOC123061900 LOC123128112 LOC123146252 LOC123065602 LOC123181233 LOC123091859 LOC123122449 LOC123141456 LOC123054200 LOC123058592 LOC123058589 LOC123182217 LOC123046346 LOC123135647 LOC123112929 LOC123190090 LOC123145202 LOC123145497 LOC123176891
LOC123071415 LOC123051651 LOC123065693 LOC123104666 LOC123181600 LOC123127445 LOC123074775 LOC123135172 LOC123176778 LOC123176362

Subgroup 2 (3):
LOC123085753, LOC123092249, LOC123097585

Subgroup 3 (6):
- LOC123052885 (differentially expressed in FDCP 6 homolog)
- LOC123188777 (kinesin-like protein K39)
- LOC123087327 (switch-associated protein 70)
- LOC123090611 (switch-associated protein 70)
- LOC123044986 (differentially expressed in FDCP 6 homolog)
- LOC123095647 (switch-associated protein 70)

MapMan bin: Multi-process regulation > Rop-GTPase regulatory system > RopGEF guanine nucleotide exchange factor activities
Identifier: 27.4.3
Parent bin: Multi-process regulation > Rop-GTPase regulatory system
Child terms with annotated genes: Multi-process regulation > Rop-GTPase regulatory system > RopGEF guanine nucleotide exchange factor activities > exchange factor (PRONE) (35); Multi-process regulation > Rop-GTPase regulatory system > RopGEF guanine nucleotide exchange factor activities > exchange factor (DHR2) (3); Multi-process regulation > Rop-GTPase regulatory system > RopGEF guanine nucleotide exchange factor activities > exchange factor (SWAP70) (6)
